# Autophagy - animal - Anomalospiza imberbis (cuckoo-finch)
KEGG pathway aib04140
Organism: Anomalospiza imberbis (cuckoo-finch) (Eukaryotes > Animals > Birds > Passeriformes)
Projected from a reference pathway through KEGG orthologs, so not all of it need apply to this organism.
Only part of this genome's gene assignments is listed here.
Class: Cellular Processes > Transport and catabolism

[Interactions and regulation (reference wiring, genes placed by orthology)]
The complex of IGF1R + INS activates IRS1.
The complex of IGF1R + INS indirectly activates KRAS group (KRAS, NRAS, MRAS, RRAS2).
IRS1 activates PIK3CD group (PIK3CD, PIK3CA, PIK3CB, PIK3R2, PIK3R1, PIK3R3).
PIK3CD group activates Phosphatidylinositol-3,4,5-trisphosphate by phosphorylation.
KRAS group activates RAF1.
RAF1 activates MAP2K1/MAP2K2 by phosphorylation.
MAP2K1/MAP2K2 activates MAPK1 by phosphorylation.
MAPK1 activates the complex of TSC2 + TSC1 by phosphorylation.
The complex of TSC2 + TSC1 inhibits RHEB.
RHEB activates the complex of DEPTOR/137484217 [DEPTOR] + MTOR + MLST8.
The complex of DEPTOR/137484217 [DEPTOR] + MTOR + MLST8 activates IGBP1 and RPS6KB2/RPS6KB1.
The complex of DEPTOR/137484217 [DEPTOR] + MTOR + MLST8 inhibits ULK1/ULK2 and ATG13 by phosphorylation.
RPS6KB2/RPS6KB1 indirectly inhibits IRS1.
IGBP1 activates PPP2CB/PPP2CA.
PPP2CB/PPP2CA inhibits ULK1/ULK2 by dephosphorylation.
ULK1/ULK2 activates ATG2B, RB1CC1, ATG13, BECN1 and SMCR8 by phosphorylation.
ULK1/ULK2 activates ATG14.
ULK1/ULK2 binds ATG101.
ATG13 activates ATG9B/ATG9A, ATG14 and VMP1.
ATG13 binds RB1CC1 and ATG101.
RB1CC1 activates ATG16L1.
VMP1 activates BECN1.
BECN1 activates NRBF2 and PIK3C3.
NRBF2 activates PIK3C3.
PIK3C3 activates 1-Phosphatidyl-D-myo-inositol by phosphorylation.
ATG14 activates NRBF2.
ATG14 binds BECN1.
ATG2B binds WIPI2/WIPI1/WDR45B.
WIPI2/WIPI1/WDR45B activates ATG16L1.
PTEN inhibits Phosphatidylinositol-3,4,5-trisphosphate by dephosphorylation.
AKT3/AKT1 inhibits the complex of TSC2 + TSC1 by phosphorylation.
DEPTOR/137484217 [DEPTOR] inhibits MTOR.
The complex of TBK1 + TANK activates SMCR8 by phosphorylation.
The complex of C9orf72 + WDR41 + SMCR8 activates RAB8A.
RAB8A binds GDP.
C9orf72 binds ULK1/ULK2, ATG13 and RB1CC1.
RAB8A binds GTP.
RAB8A activates SQSTM1.
HIF1A indirectly activates DDIT4 and BNIP3.
BNIP3 inhibits RHEB and the complex of BCL2 + BCL2L1.
The complex of BCL2 + BCL2L1 inhibits BECN1.
DDIT4 activates the complex of TSC2 + TSC1.
PRKCD activates MAPK10/MAPK8/MAPK9.
MAPK10/MAPK8/MAPK9 inhibits the complex of BCL2 + BCL2L1 by phosphorylation.
The complex of 137482633 [RRAGA_B] + RRAGC/RRAGD activates the complex of DEPTOR/137484217 [DEPTOR] + MTOR + MLST8.
MLST8 binds MTOR.
STK11 activates PRKAA1/PRKAA2 by phosphorylation.
PRKAA1/PRKAA2 activates the complex of TSC2 + TSC1 by phosphorylation.
CAMKK2 activates PRKAA1/PRKAA2 by phosphorylation.
MAP3K7 activates PRKAA1/PRKAA2 by phosphorylation.
ITPR1 inhibits BECN1.
TRAF6 activates ULK1/ULK2 by ubiquitination.
TP53INP2 activates VMP1 and GABARAPL1 group (GABARAPL1, GABARAPL2, MAP1LC3B, MAP1LC3A).
STX17 activates ATG14.
SUPT20H activates ATG9B/ATG9A.
SH3GLB1 activates UVRAG and ATG9B/ATG9A.
UVRAG indirectly inhibits ATG14.
UVRAG activates RUBCN and BECN1.
RUBCN indirectly inhibits PIK3C3.
ERN2/ERN1 indirectly activates MAPK10/MAPK8/MAPK9.
EIF2AK3 phosphorylates EIF2S1.
DAPK3 group (DAPK3, DAPK1, DAPK2, 137463780 [DAPK]) activates BECN1 by phosphorylation.
HMGB1 activates BECN1.
PIK3R4 activates PIK3C3.
MTMR3/MTMR4 inhibits 1-Phosphatidyl-1D-myo-inositol 3-phosphate by dephosphorylation.
1-Phosphatidyl-1D-myo-inositol 3-phosphate activates WIPI2/WIPI1/WDR45B and ZFYVE1.
MTMR14 inhibits 1-Phosphatidyl-1D-myo-inositol 3-phosphate by dephosphorylation.
ATG7 activates GABARAPL1 group.
ATG16L1 binds ATG5.
RAB33B activates ATG16L1.
The complex of ATG5 + ATG16L1 activates ATG3.
The complex of ATG5 + ATG16L1 indirectly activates GABARAPL1 group.
ATG3 activates GABARAPL1 group.
PRKCQ indirectly activates GABARAPL1 group.
ATG4C/ATG4B/ATG4A activates GABARAPL1 group.
CFLAR inhibits ATG3.
Phosphatidylethanolamine binds GABARAPL1 group.
GABARAPL1 group binds SQSTM1 group (SQSTM1, OPTN, TAX1BP1, WDFY3).
SQSTM1 group binds UBA52 group (UBA52, RPS27A, UBB, UBC).
STX17 binds SNAP29.
SNAP29 binds VAMP8.
YKT6 binds SNAP29.
SNAP29 binds STX7.
GABARAPL1 group binds EPG5, PLEKHM1, VPS11 group (VPS11, VPS16, VPS18, VPS33A, VPS39, VPS41), BIRC6 and GORASP1/GORASP2.
EPG5 binds RAB7A/RAB7B.
GORASP1/GORASP2 binds LAMP1/LAMP2.
VPS11 group binds RAB7A/RAB7B.
PLEKHM1 binds RAB7A/RAB7B.

[Genes]
PIK3C3 (137464932): phosphatidylinositol 3-kinase [K00914; EC 2.7.1.137]
PIK3CD (137461767): phosphatidylinositol-4,5-bisphosphate 3-kinase catalytic subunit alpha/beta/delta [K00922; EC 2.7.1.153]
PIK3CA (137479776): phosphatidylinositol-4,5-bisphosphate 3-kinase catalytic subunit alpha/beta/delta [K00922; EC 2.7.1.153]
PIK3CB (137480242): phosphatidylinositol-4,5-bisphosphate 3-kinase catalytic subunit alpha/beta/delta [K00922; EC 2.7.1.153]
PTEN (137477798): phosphatidylinositol-3,4,5-trisphosphate 3-phosphatase and dual-specificity protein phosphatase PTEN [K01110; EC 3.1.3.16, 3.1.3.48, 3.1.3.67]
CTSB (137470140): cathepsin B [K01363; EC 3.4.22.1]
137463129: cathepsin L [K01365; EC 3.4.22.15]
CTSL (137464450): cathepsin L [K01365; EC 3.4.22.15]
BCL2 (137478259): apoptosis regulator Bcl-2 [K02161]
PIK3R2 (137463108): phosphoinositide-3-kinase regulatory subunit alpha/beta/delta [K02649]
PIK3R1 (137464681): phosphoinositide-3-kinase regulatory subunit alpha/beta/delta [K02649]
PIK3R3 (137478635): phosphoinositide-3-kinase regulatory subunit alpha/beta/delta [K02649]
UBA52 (137463191): ubiquitin-large subunit ribosomal protein L40e [K02927]
RPS27A (137471688): ubiquitin-small subunit ribosomal protein S27Ae [K02977]
TRAF6 (137475901): TNF receptor-associated factor 6 [K03175; EC 2.3.2.27]
EIF2S1 (137475644): translation initiation factor 2 subunit 1 [K03237]
RAF1 (137480463): RAF proto-oncogene serine/threonine-protein kinase [K04366; EC 2.7.11.1]
MAP2K1 (137481677): mitogen-activated protein kinase kinase 1 [K04368; EC 2.7.12.2]
MAP2K2 (137463218): mitogen-activated protein kinase kinase 2 [K04369; EC 2.7.12.2]
MAPK1 (137484742): mitogen-activated protein kinase 1/3 [K04371; EC 2.7.11.24]
PPP2CB (137472838): serine/threonine-protein phosphatase 2A catalytic subunit [K04382; EC 3.1.3.16]
PPP2CA (137483014): serine/threonine-protein phosphatase 2A catalytic subunit [K04382; EC 3.1.3.16]
MAP3K7 (137470566): mitogen-activated protein kinase kinase kinase 7 [K04427; EC 2.7.11.25]
MAPK10 (137472527): mitogen-activated protein kinase 8/9/10 (c-Jun N-terminal kinase) [K04440; EC 2.7.11.24]
MAPK8 (137478050): mitogen-activated protein kinase 8/9/10 (c-Jun N-terminal kinase) [K04440; EC 2.7.11.24]
MAPK9 (137483061): mitogen-activated protein kinase 8/9/10 (c-Jun N-terminal kinase) [K04440; EC 2.7.11.24]
AKT3 (137471252): RAC serine/threonine-protein kinase [K04456; EC 2.7.11.1]
AKT1 (137475210): RAC serine/threonine-protein kinase [K04456; EC 2.7.11.1]
INS (137476668): insulin [K04526]
BCL2L1 (137484143): Bcl-2-like 1 (apoptosis regulator Bcl-X) [K04570]
RPS6KB2 (137476220): ribosomal protein S6 kinase beta [K04688; EC 2.7.11.1]
RPS6KB1 (137485887): ribosomal protein S6 kinase beta [K04688; EC 2.7.11.1]
CFLAR (137477306): CASP8 and FADD-like apoptosis regulator [K04724]
ITPR1 (137480892): inositol 1,4,5-triphosphate receptor type 1 [K04958]
IGF1R (137481748): insulin-like growth factor 1 receptor [K05087; EC 2.7.10.1]
TBK1 (137473962): TANK-binding kinase 1 [K05410; EC 2.7.11.10]
PRKCD (137480546): novel protein kinase C delta type [K06068; EC 2.7.11.13]
LAMP1 (137468447): lysosomal-associated membrane protein 1/2 [K06528]
LAMP2 (137482494): lysosomal-associated membrane protein 1/2 [K06528]
PRKAA1 (137465055): 5'-AMP-activated protein kinase, catalytic alpha subunit [K07198; EC 2.7.11.31]
PRKAA2 (137478794): 5'-AMP-activated protein kinase, catalytic alpha subunit [K07198; EC 2.7.11.31]
MTOR (137461698): serine/threonine-protein kinase mTOR [K07203; EC 2.7.11.1]
TSC1 (137486147): tuberous sclerosis 1 [K07206]
TSC2 (137483876): tuberous sclerosis 2 [K07207]
RHEB (137463757): Ras homolog enriched in brain [K07208]
STK11 (137462881): serine/threonine-protein kinase 11 [K07298; EC 2.7.11.1]
CAMKK2 (137484543): calcium/calmodulin-dependent protein kinase kinase 2 [K07359; EC 2.7.11.17]
KRAS (137474296): GTPase KRas [K07827]
NRAS (137462639): GTPase NRas [K07828]
RRAS2 (137476092): Ras-related protein R-Ras2 [K07830]
MRAS (137476963): Ras-related protein M-Ras [K07831]
RAB7A (137480677): Ras-related protein Rab-7A [K07897; EC 3.6.5.2]
RAB7B (137462558): Ras-related protein Rab-7B [K07898]
RAB8A (137463103): Ras-related protein Rab-8A [K07901]
RAB33B (137472711): Ras-related protein Rab-33B [K07920]
MLST8 (137483883): target of rapamycin complex subunit LST8 [K08266]
HIF1A (137475155): hypoxia-inducible factor 1 alpha [K08268]
ULK2 (137485852): serine/threonine-protein kinase ULK2 [K08269; EC 2.7.11.1]
DDIT4 (137477758): DNA-damage-inducible transcript 4 [K08270]
ATG13 (137475835): autophagy-related protein 13 [K08331]
PIK3R4 (137482838): phosphoinositide-3-kinase, regulatory subunit 4 [K08333; EC 2.7.11.1]
BECN1 (137486594): beclin [K08334]
ATG7 (137480470): ubiquitin-like modifier-activating enzyme ATG7 [K08337]
ATG5 (137470619): autophagy-related protein 5 [K08339]
GABARAPL1 (137474247): GABA(A) receptor-associated protein [K08341]
GABARAPL2 (137481539): GABA(A) receptor-associated protein [K08341]
ATG4C (137478843): cysteine protease ATG4 [K08342; EC 3.4.22.-]
ATG4B (137480193): cysteine protease ATG4 [K08342; EC 3.4.22.-]
ATG4A (137482532): cysteine protease ATG4 [K08342; EC 3.4.22.-]
ATG3 (137468865): ubiquitin-like-conjugating enzyme ATG3 [K08343]
STX7 (137470803): syntaxin 7 [K08488]
STX17 (137476272): syntaxin 17 [K08491]
SNAP29 (137484759): synaptosomal-associated protein 29 [K08509]
VAMP8 (137463290): vesicle-associated membrane protein 8 [K08512]
YKT6 (137463362): synaptobrevin homolog YKT6 [K08516]
UBB (137484506): ubiquitin B/C [K08770]
UBC (137485821): ubiquitin B/C [K08770]
DAPK3 (137462989): death-associated protein kinase [K08803; EC 2.7.11.1]
137463780: death-associated protein kinase [K08803; EC 2.7.11.1]
DAPK1 (137464448): death-associated protein kinase [K08803; EC 2.7.11.1]
DAPK2 (137482204): death-associated protein kinase [K08803; EC 2.7.11.1]
ERN2 (137483903): serine/threonine-protein kinase/endoribonuclease IRE1 [K08852; EC 2.7.11.1, 3.1.26.-]
ERN1 (137485278): serine/threonine-protein kinase/endoribonuclease IRE1 [K08852; EC 2.7.11.1, 3.1.26.-]
EIF2AK3 (137473196): eukaryotic translation initiation factor 2-alpha kinase 3 [K08860; EC 2.7.11.1]
MAP1LC3B (137481445): microtubule-associated protein 1 light chain [K10435]
MAP1LC3A (137483954): microtubule-associated protein 1 light chain [K10435]
BIRC6 (137471186): baculoviral IAP repeat-containing protein 6 (apollon) [K10586; EC 2.3.2.23]
HMGB1 (137468937): high mobility group protein B1 [K10802]
SH3GLB1 (137479438): endophilin-B1 [K11248]
TANK (137477067): TRAF family member-associated NF-kappa-B activator [K12650]
SQSTM1 (137483079): sequestosome 1 [K14381]
BNIP3 (137478478): BCL2/adenovirus E1B 19 kDa protein-interacting protein 3 [K15464]
IRS1 (137480053): insulin receptor substrate 1 [K16172]
137482633: Ras-related GTP-binding protein A/B [K16185]
RRAGC (137462374): Ras-related GTP-binding protein C/D [K16186]
RRAGD (137470561): Ras-related GTP-binding protein C/D [K16186]
RB1CC1 (137473156): RB1-inducible coiled-coil protein 1 [K17589]
ZFYVE1 (137475720): zinc finger FYVE domain-containing protein 1 [K17603]
IGBP1 (137482363): immunoglobulin-binding protein 1 [K17606]
ATG10 (137465428): ubiquitin-like-conjugating enzyme ATG10 [K17888]
ATG14 (137476555): beclin 1-associated autophagy-related key regulator [K17889]
ATG16L1 (137480105): autophagy-related protein 16-1 [K17890]
ATG2B (137475312): autophagy-related protein 2 [K17906]
ATG9B (137464883): autophagy-related protein 9 [K17907]
ATG9A (137477022): autophagy-related protein 9 [K17907]
WIPI2 (137483770): autophagy-related protein 18 [K17908]
WIPI1 (137485463): autophagy-related protein 18 [K17908]
PRKCQ (137473615): novel protein kinase C theta type [K18052; EC 2.7.11.13]
MTMR3 (137484950): myotubularin-related protein 3/4 [K18082; EC 3.1.3.48, 3.1.3.64, 3.1.3.95]
MTMR4 (137485555): myotubularin-related protein 3/4 [K18082; EC 3.1.3.48, 3.1.3.64, 3.1.3.95]
MTMR14 (137480738): myotubularin-related protein 14 [K18086; EC 3.1.3.64, 3.1.3.95]
RUBCN (137479893): run domain Beclin-1 interacting and cysteine-rich containing protein [K19330]
ATG101 (137487000): autophagy-related protein 101 [K19730]
OPTN (137473651): optineurin [K19946]
VPS11 (137462081): vacuolar protein sorting-associated protein 11 [K20179]
VPS16 (137473270): vacuolar protein sorting-associated protein 16 [K20180]
VPS18 (137475800): vacuolar protein sorting-associated protein 18 [K20181]
VPS33A (137484568): vacuolar protein sorting-associated protein 33A [K20182]
VPS39 (137475758): Vam6/Vps39-like protein vacuolar protein sorting-associated protein 39 [K20183]
VPS41 (137480512): vacuolar protein sorting-associated protein 41 [K20184]
DEPTOR (137469512): DEP domain-containing mTOR-interacting protein [K20402]
137484217: DEP domain-containing mTOR-interacting protein [K20402]
SUPT20H (137469368): transcription factor SPT20 homolog [K21245]
NRBF2 (137477833): nuclear receptor-binding factor 2 [K21246]
TP53INP2 (137484375): tumor protein p53-inducible nuclear protein 2 [K21247]
VMP1 (137485881): vacuole membrane protein 1 [K21248]
UVRAG (137468763): UV radiation resistance-associated gene protein [K21249]
TAX1BP1 (137484346): Tax1-binding protein 1 [K21347]
ULK1 (137484683): serine/threonine-protein kinase ULK1 [K21357; EC 2.7.11.1]
WDFY3 (137472570): WD repeat and FYVE domain-containing protein 3 [K22262]
WDR45B (137485103): WD repeat-containing protein 45 [K22991]
PLEKHM1 (137486707): pleckstrin homology domain-containing family M member 1 [K23282]
C9orf72 (137465178): guanine nucleotide exchange protein C9orf72 [K23609]
WDR41 (137465447): WD repeat-containing protein 41 [K23610]
SMCR8 (137483836): guanine nucleotide exchange protein SMCR8 [K23611]
EPG5 (137464436): ectopic P granules protein 5 [K23883]
GORASP1 (137464026): Golgi reassembly-stacking protein [K26797]
GORASP2 (137477124): Golgi reassembly-stacking protein [K26797]
